Nitrogen metabolism in Sphingopyxis macrogoltabida 203
Subsystem of EMBL GEMs Sphingopyxis macrogoltabida 203, a genome-scale metabolic model of Sphingopyxis macrogoltabida 203. It holds 9 reactions and 8 genes.
The model file names no subsystems; reactions are grouped by the subsystem or pathway that their identifiers have in BiGG, VMH, KEGG or MetaCyc, so a group may be only a fragment of its pathway.

1. Allantoinase, EC 3.5.2.5
   Allantoin + H2O -> Allantoate + H+  (cytosol)
   Genes: WP_054725596.1 or WP_054727747.1 or WP_054731292.1

2. GLYCL 2, EC 2.1.2.10
   CO2 + 5,10-Methylenetetrahydrofolate + NADH + Ammonium -> Glycine + NAD+ + 5,6,7,8-Tetrahydrofolate  (cytosol)
   Genes: WP_054733543.1

3. Carboxylic acid dissociation
   CO2 + H2O <-> Carbonic acid  (cytosol)
   Genes: WP_054727121.1

4. Nitrate reductase (Menaquinol-8) (periplasm), EC 1.7.99.4
   Menaquinol 8 [cytosol] + Nitrate [periplasm] -> Menaquinone 8 [cytosol] + H2O [periplasm] + Nitrite [periplasm]

5. Nitrite Reductase (Menaquinole-8, periplasm)
   3 Menaquinol 8 [cytosol] + 2 H+ [periplasm] + Nitrite [periplasm] -> 3 Menaquinone 8 [cytosol] + 2 H2O [periplasm] + Ammonium [periplasm]

6. Nitric oxide dioxygenase, EC 1.14.12.17
   NADH + 2 Nitric oxide + 2 O2 -> H+ + NAD+ + 2 Nitrate  (cytosol)
   Genes: WP_054730533.1

7. Ferredoxin-nitrate reductase, EC 1.7.7.2
   2 H+ + Nitrate + 2 Reduced ferredoxin -> H2O + Nitrite + 2 Oxidized ferredoxin  (cytosol)
   Genes: WP_054727691.1

8. Nitric oxide dioxygenase, EC 1.14.12.17
   NADPH + 2 Nitric oxide + 2 O2 -> H+ + NADP+ + 2 Nitrate  (cytosol)
   Genes: WP_054730533.1

9. Ureidoglycolate hydrolase, EC 3.5.3.19
   2 H+ + H2O + (-)-Ureidoglycolate -> CO2 + Glyoxylate + 2 Ammonium  (cytosol)
   Genes: WP_082395433.1